Protein homeostasis > protein quality control > Hsp90 chaperone system > Hsp90-co-chaperone (P23)
Oryza sativa Kitaake, MapMan bin assignment (PLAZA 5.0)

Identifier: 19.1.6.2
Parent bin: Protein homeostasis > protein quality control > Hsp90 chaperone system

Genes assigned to this bin (3):
- OsKitaake03g198600
- OsKitaake03g276300
- OsKitaake08g128900
